C4 photosynthetic carbon assimilation cycle, NAD-ME type in Undaria pinnatifida
Subsystem of phaeogem Undaria pinnatifida, a genome-scale metabolic model of Undaria pinnatifida. It holds 9 reactions and 49 genes.

1. (S)-Malate:NADP+ oxidoreductase(oxaloacetate-decarboxylating) (1.1.1.39-RXN)
   (S)-malate + NAD+ => CO2 + NADH + pyruvate  (cytosol)
   Genes: (UNPIN0284CG0270) or (UNPIN0477CG0030 and UNPIN2744CG0020) or (UNPIN0838CG0020 and UNPIN2483CG0020) or (UNPIN1323CG0020 and UNPIN0457CG0020)

2. L-Alanine:2-oxoglutarate aminotransferase (ALANINE-AMINOTRANSFERASE-RXN)
   2-oxoglutarate + L-alanine <=> L-glutamate + pyruvate  (cytosol)
   Genes: (UNPIN0061CG0350 and UNPIN2679CG0040 and UNPIN0105CG0130) or (UNPIN1883CG0020) or (UNPIN0061CG0350) or (UNPIN1883CG0030 and UNPIN0050CG0270) or (UNPIN1883CG0020 and UNPIN1883CG0030 and UNPIN0050CG0270) or (UNPIN2679CG0040 and UNPIN0105CG0130)

3. L-Aspartate:2-oxoglutarate aminotransferase (ASPAMINOTRANS-RXN)
   L-aspartate + 2-oxoglutarate <=> oxaloacetate + L-glutamate  (cytosol)
   Genes: (UNPIN0105CG0060) or (UNPIN0046CG0300) or (UNPIN0071CG0270) or (UNPIN0612CG0050)

4. L-Aspartate:2-oxoglutarate aminotransferase (RXN-13697)
   2-oxoglutarate + L-aspartate <=> oxaloacetate + L-glutamate  (cytosol)
   Genes: (UNPIN0046CG0300) or (UNPIN0105CG0060) or (UNPIN0071CG0270)

5. L-Alanine:2-oxoglutarate aminotransferase (RXN-13698)
   2-oxoglutarate + L-alanine <=> L-glutamate + pyruvate  (cytosol)
   Genes: (UNPIN2679CG0040 and UNPIN0105CG0130) or (UNPIN1883CG0030 and UNPIN0050CG0270) or (UNPIN1883CG0020 and UNPIN1883CG0030 and UNPIN0050CG0270) or (UNPIN0061CG0350) or (UNPIN0061CG0350 and UNPIN2679CG0040 and UNPIN0105CG0130) or (UNPIN1883CG0020)

6. ATP:pyruvate,orthophosphate phosphotransferase (PYRUVATEORTHOPHOSPHATE-DIKINASE-RXN)
   pyruvate + phosphate + ATP <=> H+ + phosphoenolpyruvate + AMP + diphosphate  (cytosol)
   Genes: UNPIN1164CG0030

7. PEP carboxylase (PEPCARBOX-RXN)
   phosphoenolpyruvate + hydrogencarbonate => phosphate + oxaloacetate  (cytosol)
   Genes: (UNPIN0151CG0080) or (UNPIN0225CG0170)

8. (S)-malate:NAD+ oxidoreductase (MALATE-DEH-RXN)
   (S)-malate + NAD+ <=> oxaloacetate + NADH + H+  (cytosol)
   Genes: (UNPIN0032CG0130) or (UNPIN0111CG0020) or (UNPIN0175CG0090) or (UNPIN0136CG0270) or (UNPIN0350CG0120) or (UNPIN0350CG0120 and UNPIN0111CG0020)

9. Carbonic acid hydro-lyase (RXN0-5224)
   hydrogencarbonate + H+ <=> CO2 + H2O  (cytosol)
   Genes: (UNPIN1012CG0050 and UNPIN0165CG0140) or (UNPIN0068CG0350) or (UNPIN0268CG0050) or (UNPIN2149CG0020 and UNPIN3289CG0020) or (UNPIN0068CG0350 and UNPIN0268CG0050) or (UNPIN1121CG0030 and UNPIN0165CG0120 and UNPIN0165CG0140 and UNPIN0920CG0050 and UNPIN0541CG0100 and UNPIN1012CG0050 and UNPIN1012CG0030 and UNPIN0541CG0070 and UNPIN0541CG0080 and UNPIN0165CG0090 and UNPIN0165CG0100 and UNPIN0165CG0110 and UNPIN1012CG0010 and UNPIN1012CG0040 and UNPIN0165CG0040 and UNPIN3715CG0010) or (UNPIN0165CG0140) or (UNPIN0165CG0110 and UNPIN3715CG0010) or (UNPIN0165CG0040) or (UNPIN0165CG0090) or (UNPIN0165CG0100) or (UNPIN0920CG0050 and UNPIN1121CG0030) or (UNPIN0020CG0130) or (UNPIN0165CG0120 and UNPIN1012CG0010) or (UNPIN0165CG0120 and UNPIN0165CG0140 and UNPIN1012CG0050 and UNPIN1012CG0030 and UNPIN0165CG0090 and UNPIN0165CG0100 and UNPIN1012CG0010 and UNPIN1012CG0040) or (UNPIN0067CG0190) or (UNPIN1121CG0030 and UNPIN0165CG0120 and UNPIN0165CG0140 and UNPIN0541CG0100 and UNPIN0920CG0050 and UNPIN0541CG0070 and UNPIN1012CG0050 and UNPIN1012CG0030 and UNPIN0541CG0080 and UNPIN0165CG0090 and UNPIN0165CG0100 and UNPIN1012CG0010 and UNPIN1012CG0040 and UNPIN0165CG0040) or (UNPIN0165CG0120 and UNPIN1012CG0030 and UNPIN0165CG0090 and UNPIN0165CG0100 and UNPIN1012CG0010 and UNPIN1012CG0040) or (UNPIN3287CG0010) or (UNPIN2168CG0020)